One subsystem of EMBL GEMs Pararhodospirillum photometricum DSM 122, a genome-scale metabolic model of Pararhodospirillum photometricum DSM 122: 5 reactions and 4 genes.
The model file names no subsystems; reactions are grouped by the subsystem or pathway that their identifiers have in BiGG, VMH, KEGG or MetaCyc, so a group may be only a fragment of its pathway.

- H2O + 2-Methylprop-2-enoyl-CoA → (S)-3-Hydroxyisobutyryl-CoA in the cytosol. 3-hydroxyacyl-CoA dehydratase (3-hydroxyisobutyryl-CoA) (mitochondria) (EC 4.2.1.17), no gene assigned.
- H2O + Trans-2-Methylbut-2-enoyl-CoA ⇌ (S)-3-Hydroxy-2-methylbutyryl-CoA in the cytosol. 2 Methylprop 2 enoyl CoA  2 Methylbut 2 enoyl CoA (EC 4.2.1.17), encoded by WP_051013766.1.
- NAD+ + (S)-3-Hydroxy-2-methylbutyryl-CoA ⇌ H+ + NADH + 2-Methyl-3-acetoacetyl-CoA in the cytosol. 3 hydroxyacyl CoA dehydrogenase  2 Methylacetoacetyl CoA (EC 1.1.1.35), encoded by WP_041795767.1.
- CoA + 2-Methyl-3-acetoacetyl-CoA → Acetyl-CoA + Propanoyl-CoA in the cytosol. 2-Methylacetyl-CoA thiolase (EC 2.3.1.9), encoded by WP_014415678.1 or WP_041795769.1.
- (S)-3-Methyl-2-oxopentanoate + CoA + NAD+ → CO2 + NADH + 2-Methylbutanoyl-CoA in the cytosol. 2-oxoisovalerate dehydrogenase (acylating; 3-methyl-2-oxopentanoate) (EC 1.2.1.25), no gene assigned.

Subsystem: Valine, leucine and isoleucine degradation